EMBL GEMs Bacillus selenitireducens MLS10: Central Metabolism
Organism: Bacillus selenitireducens MLS10
3 reactions and 4 genes.
The model file names no subsystems; reactions are grouped by the subsystem or pathway that their identifiers have in BiGG, VMH, KEGG or MetaCyc, so a group may be only a fragment of its pathway.

1. Isobutyryl-CoA mutase, EC 5.4.99.13
   Butanoyl-CoA <=> Isobutyryl-CoA  (cytosol)
   Genes: WP_013173171.1 and WP_013173172.1

2. Inositol 2-dehydrogenase, EC 1.1.1.18
   Myo-Inositol + NAD+ => H+ + NADH + 2-Inosose  (cytosol)
   Genes: WP_013173835.1

3. Pyruvate,phosphate dikinase., EC 2.7.9.1
   ATP + Phosphate + Pyruvate => AMP + H+ + Phosphoenolpyruvate + Diphosphate  (cytosol)
   Genes: WP_013171917.1

Genes: WP_013173171.1, WP_013173172.1, WP_013173835.1, WP_013171917.1